A KEGG organism pathway
Organism: Pseudomonas allii To-1 (Prokaryotes > Bacteria > other Gammaproteobacteria > Pseudomonadales)
The steps and any description are KEGG's general ones. This genome's genes are matched to them by orthology.
Only part of this genome's gene assignments is listed here.

Reactions:
  1D-myo-Inositol 3-phosphate => myo-Inositol. 1D-myo-Inositol 3-phosphate + H2O <=> myo-Inositol + Orthophosphate (R01187, EC 3.1.3.25). Catalysed by myo-inositol-1(or 4)-monophosphatase: suhB (PALTO1_49020).
  Inositol 1-phosphate => myo-Inositol. Inositol 1-phosphate + H2O <=> myo-Inositol + Orthophosphate (R01185, EC 3.1.3.25). Catalysed by myo-inositol-1(or 4)-monophosphatase: suhB.
  2-Deoxy-5-keto-D-gluconic acid => 2-Deoxy-5-keto-D-gluconic acid 6-phosphate. 2-Deoxy-5-keto-D-gluconic acid + ATP <=> 2-Deoxy-5-keto-D-gluconic acid 6-phosphate + ADP (R05661, EC 2.7.1.92). Catalysed by 5-dehydro-2-deoxygluconokinase: iolC (PALTO1_24430).
  Glycerone phosphate => D-Glyceraldehyde 3-phosphate. D-Glyceraldehyde 3-phosphate <=> Glycerone phosphate (R01015, EC 5.3.1.1). Catalysed by triosephosphate isomerase (TIM): tpiA (PALTO1_50750).
  myo-Inositol 4-phosphate => myo-Inositol. myo-Inositol 4-phosphate + H2O <=> myo-Inositol + Orthophosphate (R01186, EC 3.1.3.25). Catalysed by myo-inositol-1(or 4)-monophosphatase: suhB.

Name of this pathway: Inositol phosphate metabolism - Pseudomonas allii To-1
KEGG pathway pdal00562
Class: Metabolism > Carbohydrate metabolism
